A KEGG organism pathway
Organism: Acinetobacter chinensis (Prokaryotes > Bacteria > other Gammaproteobacteria > Acinetobacter)
Genes are placed on KEGG's reference pathway by orthology. The organism may not use every step.

Reaction sequence 1 (genes listed for only part of it)
Step 1: GTP => Formamidopyrimidine nucleoside triphosphate. GTP + H2O <=> Formamidopyrimidine nucleoside triphosphate (R00428, EC 3.5.4.16). Catalysed by GTP cyclohydrolase IA: folE (CDG60_13005); GTP cyclohydrolase IB: CDG60_01225.
Step 2: Formamidopyrimidine nucleoside triphosphate => 2,5-Diaminopyrimidine nucleoside triphosphate. Formamidopyrimidine nucleoside triphosphate + H2O <=> 2,5-Diaminopyrimidine nucleoside triphosphate + Formate (R05046, EC 3.5.4.16). Catalysed by GTP cyclohydrolase IA: folE; GTP cyclohydrolase IB: CDG60_01225.
Step 3: 2,5-Diaminopyrimidine nucleoside triphosphate <=> 2,5-Diamino-6-(5'-triphosphoryl-3',4'-trihydroxy-2'-oxopentyl)-amino-4-oxopyrimidine (R05048, EC 3.5.4.16). Catalysed by GTP cyclohydrolase IA: folE; GTP cyclohydrolase IB: CDG60_01225.
Step 4: 2,5-Diamino-6-(5'-triphosphoryl-3',4'-trihydroxy-2'-oxopentyl)-amino-4-oxopyrimidine => 7,8-Dihydroneopterin 3'-triphosphate. 7,8-Dihydroneopterin 3'-triphosphate + H2O <=> 2,5-Diamino-6-(5'-triphosphoryl-3',4'-trihydroxy-2'-oxopentyl)-amino-4-oxopyrimidine (R04639, EC 3.5.4.16). Catalysed by GTP cyclohydrolase IA: folE; GTP cyclohydrolase IB: CDG60_01225.
Step 5: 7,8-Dihydroneopterin 3'-triphosphate => Dihydroneopterin phosphate. 7,8-Dihydroneopterin 3'-triphosphate + H2O <=> Dihydroneopterin phosphate + Diphosphate (R04638, EC 3.6.1.67). Catalysed by dihydroneopterin triphosphate diphosphatase: CDG60_03260.
Step 6: Dihydroneopterin phosphate => 7,8-Dihydroneopterin. Reaction R04621. No gene is listed for this step.
- Alternative to steps 5-6: 7,8-Dihydroneopterin 3'-triphosphate => 7,8-Dihydroneopterin. 7,8-Dihydroneopterin 3'-triphosphate + 3 H2O <=> 7,8-Dihydroneopterin + 3 Orthophosphate (R04620, EC 3.1.3.1). Catalysed by alkaline phosphatase: CDG60_06350, CDG60_06355.
Step 7: 7,8-Dihydroneopterin => 6-(Hydroxymethyl)-7,8-dihydropterin. 7,8-Dihydroneopterin <=> Glycolaldehyde + 6-(Hydroxymethyl)-7,8-dihydropterin (R03504, EC 4.1.2.25). Catalysed by 7,8-dihydroneopterin aldolase/epimerase/oxygenase: folB (CDG60_07435).
Step 8: 6-(Hydroxymethyl)-7,8-dihydropterin => 6-Hydroxymethyl-7,8-dihydropterin diphosphate. ATP + 6-(Hydroxymethyl)-7,8-dihydropterin <=> AMP + 6-Hydroxymethyl-7,8-dihydropterin diphosphate (R03503, EC 2.7.6.3). Catalysed by 2-amino-4-hydroxy-6-hydroxymethyldihydropteridine diphosphokinase: CDG60_07440, folK (CDG60_15105).
Step 9: From the product of step 7: 6-(Hydroxymethyl)-7,8-dihydropterin => Dihydropteroate. 6-(Hydroxymethyl)-7,8-dihydropterin + 4-Aminobenzoate <=> Dihydropteroate + H2O (R03066, EC 2.5.1.15). Catalysed by dihydropteroate synthase: folP (CDG60_05775).
Step 10: From the product of step 8: 6-Hydroxymethyl-7,8-dihydropterin diphosphate => Dihydropteroate. 6-Hydroxymethyl-7,8-dihydropterin diphosphate + 4-Aminobenzoate <=> Diphosphate + Dihydropteroate (R03067, EC 2.5.1.15). Catalysed by dihydropteroate synthase: folP.
Step 11: Dihydropteroate => Dihydrofolate. ATP + Dihydropteroate + L-Glutamate <=> ADP + Orthophosphate + Dihydrofolate (R02237, EC 6.3.2.12, 6.3.2.17). Catalysed by dihydrofolate synthase / folylpolyglutamate synthase: CDG60_04035.
Step 12: Dihydrofolate <=> Tetrahydrofolate. Tetrahydrofolate + NAD+ <=> Dihydrofolate + NADH + H+ (R00936, EC 1.5.1.3). Catalysed by dihydrofolate reductase: CDG60_15715. Alternatively: Tetrahydrofolate + NADP+ <=> Dihydrofolate + NADPH + H+ (R00939, EC 1.5.1.3). Catalysed by dihydrofolate reductase: CDG60_15715.

Reaction sequence 2
Step 1: GTP => Formamidopyrimidine nucleoside triphosphate. Reaction R00428 (folE, CDG60_01225), as in step 1 of reaction sequence 1.
Step 2: Formamidopyrimidine nucleoside triphosphate => 2,5-Diaminopyrimidine nucleoside triphosphate. Reaction R05046 (folE, CDG60_01225), as in step 2 of reaction sequence 1.
Step 3: 2,5-Diaminopyrimidine nucleoside triphosphate => 2,5-Diamino-6-(5'-triphosphoryl-3',4'-trihydroxy-2'-oxopentyl)-amino-4-oxopyrimidine. Reaction R05048 (folE, CDG60_01225), as in step 3 of reaction sequence 1.
Step 4: 2,5-Diamino-6-(5'-triphosphoryl-3',4'-trihydroxy-2'-oxopentyl)-amino-4-oxopyrimidine => 7,8-Dihydroneopterin 3'-triphosphate. Reaction R04639 (folE, CDG60_01225), as in step 4 of reaction sequence 1.
Step 5: 7,8-Dihydroneopterin 3'-triphosphate => 6-Carboxy-5,6,7,8-tetrahydropterin. 7,8-Dihydroneopterin 3'-triphosphate + H2O <=> 6-Carboxy-5,6,7,8-tetrahydropterin + Acetaldehyde + Triphosphate (R09959, EC 4.1.2.50). Catalysed by 6-pyruvoyltetrahydropterin/6-carboxytetrahydropterin synthase: CDG60_10320.
Step 6: 6-Carboxy-5,6,7,8-tetrahydropterin => 7-Carboxy-7-carbaguanine. 6-Carboxy-5,6,7,8-tetrahydropterin <=> 7-Carboxy-7-carbaguanine + Ammonia (R10002, EC 4.3.99.3). Catalysed by 7-carboxy-7-deazaguanine synthase: queE (CDG60_06815).
Step 7: 7-Carboxy-7-carbaguanine => 7-Cyano-7-carbaguanine. 2 ATP + Ammonia + 7-Carboxy-7-carbaguanine <=> 2 AMP + 2 Diphosphate + 7-Cyano-7-carbaguanine (R09978, EC 6.3.4.20). Catalysed by 7-cyano-7-deazaguanine synthase: queC (CDG60_06810).
Step 8: 7-Cyano-7-carbaguanine => 7-Aminomethyl-7-carbaguanine. 7-Aminomethyl-7-carbaguanine + 2 NADP+ <=> 7-Cyano-7-carbaguanine + 2 NADPH + 2 H+ (R07605, EC 1.7.1.13). Catalysed by 7-cyano-7-deazaguanine reductase: queF (CDG60_12425).

Further reactions
- GTP => 2,5-Diamino-6-(5-phospho-D-ribosylamino)pyrimidin-4(3H)-one. GTP + 4 H2O <=> Formate + 2,5-Diamino-6-(5-phospho-D-ribosylamino)pyrimidin-4(3H)-one + 2 Orthophosphate (R00425, EC 3.5.4.25). Catalysed by GTP cyclohydrolase II: ribA (CDG60_16155); 3,4-dihydroxy 2-butanone 4-phosphate synthase / GTP cyclohydrolase II: ribB (CDG60_01365).
- 7,8-Dihydroneopterin 3'-triphosphate => 6-Pyruvoyltetrahydropterin. 7,8-Dihydroneopterin 3'-triphosphate <=> 6-Pyruvoyltetrahydropterin + Triphosphate (R04286, EC 4.2.3.12). Catalysed by 6-pyruvoyltetrahydropterin/6-carboxytetrahydropterin synthase: CDG60_10320.
- 7,8-Dihydroneopterin => 7,8-Dihydroxanthopterin. 7,8-Dihydroneopterin + Oxygen <=> 7,8-Dihydroxanthopterin + Formate + Glycolaldehyde (R11037, EC 1.13.11.81). Catalysed by 7,8-dihydroneopterin aldolase/epimerase/oxygenase: folB.
- 7,8-Dihydroneopterin <=> 7,8-Dihydromonapterin (R11073, EC 5.1.99.8). Catalysed by 7,8-dihydroneopterin aldolase/epimerase/oxygenase: folB.
- Dihydrofolate <=> Folate. Dihydrofolate + NAD+ <=> Folate + NADH + H+ (R02235, EC 1.5.1.3). Catalysed by dihydrofolate reductase: CDG60_15715.
- Folate => Tetrahydrofolate. Tetrahydrofolate + 2 NAD+ <=> Folate + 2 NADH + 2 H+ (R00937, EC 1.5.1.3). Catalysed by dihydrofolate reductase: CDG60_15715.
- Tetrahydrofolate <=> THF-L-glutamate. ATP + Tetrahydrofolate + L-Glutamate <=> ADP + Orthophosphate + THF-L-glutamate (R00942, EC 6.3.2.17). Catalysed by dihydrofolate synthase / folylpolyglutamate synthase: CDG60_04035.
- Folate => Tetrahydrofolate. Tetrahydrofolate + 2 NADP+ <=> Folate + 2 NADPH + 2 H+ (R00940, EC 1.5.1.3). Catalysed by dihydrofolate reductase: CDG60_15715.
- Dihydrofolate <=> Folate. Dihydrofolate + NADP+ <=> Folate + NADPH + H+ (R02236, EC 1.5.1.3). Catalysed by dihydrofolate reductase: CDG60_15715.
- 7,8-Dihydrobiopterin => Tetrahydrobiopterin. Tetrahydrobiopterin + NADP+ <=> 7,8-Dihydrobiopterin + NADPH + H+ (R11765, EC 1.5.1.3). Catalysed by dihydrofolate reductase: CDG60_15715.
- Chorismate => 4-Amino-4-deoxychorismate. Chorismate + L-Glutamine <=> 4-Amino-4-deoxychorismate + L-Glutamate (R01716, EC 2.6.1.85). Catalysed by para-aminobenzoate synthetase component I: CDG60_14785.
- 4-Amino-4-deoxychorismate => 4-Aminobenzoate. 4-Amino-4-deoxychorismate <=> 4-Aminobenzoate + Pyruvate (R05553, EC 4.1.3.38). Catalysed by 4-amino-4-deoxychorismate lyase: pabC (CDG60_06865).
- THF-polyglutamate <=> THF-polyglutamate. ATP + THF-polyglutamate(n) + L-Glutamate <=> ADP + Orthophosphate + THF-polyglutamate(n+1) (R04241, EC 6.3.2.17). Catalysed by dihydrofolate synthase / folylpolyglutamate synthase: CDG60_04035.

This pathway is Folate biosynthesis - Acinetobacter chinensis.
KEGG pathway achi00790
Class: Metabolism > Metabolism of cofactors and vitamins

Modules complete in this genome
- Tetrahydrofolate biosynthesis, GTP => THF (M00126)
- PreQ1 biosynthesis, GTP => 7-Aminomethyl-7-deazaguanine (M00988)
